Protein lipoylation via endogenous pathway in Roseimaritima multifibrata

Class: Protein modification. Proteins placed by automatic annotation (unreviewed entries).

Sub-pathway: protein N(6)-(lipoyl)lysine from octanoyl-[acyl-carrier-protein]
Step 2 of 2: lipoyl synthase (EC 2.8.1.8). Genes: lipA (FF011L_06460, A0A517MAJ3)
  [[Fe-S] cluster scaffold protein carrying a second [4Fe-4S](2+) cluster] + N(6)-octanoyl-L-lysyl-[protein] + 2 oxidized [2Fe-2S]-[ferredoxin] + 2 S-adenosyl-L-methionine + 4 H(+) = [[Fe-S] cluster scaffold protein] + N(6)-[(R)-dihydrolipoyl]-L-lysyl-[protein] + 4 Fe(3+) + 2 hydrogen sulfide + 2 5'-deoxyadenosine + 2 L-methionine + 2 reduced [2Fe-2S]-[ferredoxin] [RHEA:16585]
